superpathway of glyoxylate cycle and fatty acid degradation

Organism: Cajanus Cajan
Source: PigeonpeaCyc enzyme list, placed on PMN pathways by enzyme name (computationally predicted pathway/genome database)

Reaction steps:
1. fumarate + H2O <=> (S)-malate (EC 4.2.1.2; FUMHYDR-RXN)
   enzyme: fumarase C, encoded by CAJAN_06711.1
   follows step 13
[fatty acid β-oxidation II (peroxisome)]
2. a 2,3,4-saturated fatty acid + coenzyme A + ATP => a 2,3,4-saturated fatty acyl CoA + diphosphate + AMP (EC 6.2.1; ACYLCOASYN-RXN)
   no enzyme is linked to this step in the database
3. a 2,3,4-saturated fatty acyl CoA + dioxygen => a (2E)-2-enoyl-CoA + hydrogen peroxide (EC 1.3.3.6; RXN-11026)
   enzyme: acyl-CoA oxidase, encoded by CAJAN_31120.1, CAJAN_24693.1, CAJAN_13062.1, CAJAN_13772.1, CAJAN_48086.1, CAJAN_29213.1, CAJAN_32077.1, CAJAN_01595.1
4. a (2E)-2-enoyl-CoA + H2O <=> a 2,3,4-saturated (3S)-3-hydroxyacyl-CoA (EC 4.2.1.17; ENOYL-COA-HYDRAT-RXN)
   enzyme: enoyl-CoA hydratase, encoded by CAJAN_12893.1, CAJAN_42670.1, CAJAN_04299.1, CAJAN_04300.1
5. a 2,3,4-saturated (3S)-3-hydroxyacyl-CoA + NAD+ <=> a 2,3,4-saturated 3-oxoacyl-CoA + NADH + H+ (EC 1.1.1.35; OHACYL-COA-DEHYDROG-RXN)
   enzyme: 3-hydroxyacyl-CoA dehydrogenase, encoded by CAJAN_30133.1, CAJAN_12893.1, CAJAN_04299.1, CAJAN_04300.1
6. a 2,3,4-saturated 3-oxoacyl-CoA + coenzyme A => a 2,3,4-saturated fatty acyl CoA + acetyl-CoA (EC 2.3.1.16; KETOACYLCOATHIOL-RXN)
   enzyme: Acetyl-CoA C-acyltransferase, encoded by CAJAN_11595.1, CAJAN_27053.1
[glyoxylate cycle]
7. acetyl-CoA + H2O + oxaloacetate => citrate + coenzyme A + H+ (EC 2.3.3.3, 2.3.3.16, 2.3.3.1; CITSYN-RXN)
   enzyme: citrate synthase, encoded by CAJAN_31925.1, CAJAN_05850.1, CAJAN_14181.1
   follows step 12
8. citrate <=> cis-aconitate + H2O (EC 4.2.1.3; ACONITATEDEHYDR-RXN)
   enzyme: aconitase, encoded by CAJAN_12546.1, CAJAN_35316.1, CAJAN_27309.1, CAJAN_27320.1
9. cis-aconitate + H2O <=> D-threo-isocitrate (EC 4.2.1.3; ACONITATEHYDR-RXN)
   enzyme: aconitase, encoded by CAJAN_12546.1, CAJAN_35316.1, CAJAN_27309.1, CAJAN_27320.1
10. D-threo-isocitrate => glyoxylate + succinate (EC 4.1.3.1; ISOCIT-CLEAV-RXN)
   enzyme: isocitrate lyase, encoded by CAJAN_41025.1
11. acetyl-CoA + H2O + glyoxylate => H+ + (S)-malate + coenzyme A (EC 2.3.3.9; MALSYN-RXN)
   enzyme: malate synthase A, encoded by CAJAN_11214.1, CAJAN_11244.1
12. (S)-malate + NAD+ <=> oxaloacetate + NADH + H+ (EC 1.1.1.37; MALATE-DEH-RXN)
   enzyme: malate dehydrogenase, encoded by CAJAN_41520.1, CAJAN_12995.1, CAJAN_14257.1, CAJAN_36469.1, CAJAN_43703.1, CAJAN_00310.1, CAJAN_00429.1, CAJAN_22428.1, CAJAN_00680.1, CAJAN_22752.1, CAJAN_01718.1, CAJAN_15706.1
13. an electron-transfer quinone + succinate [in] <=> an electron-transfer quinol + fumarate [in] (EC 1.3.5.1; RXN-14971; location: inner membrane (sensu Gram-negative Bacteria))
   enzyme: succinate dehydrogenase, encoded by CAJAN_26322.1, CAJAN_12675.1, CAJAN_13954.1, CAJAN_13955.1, CAJAN_29396.1, CAJAN_27308.1, CAJAN_31557.1, CAJAN_25745.1, CAJAN_24178.1, CAJAN_02256.1
   follows step 10
14. oxaloacetate + ATP <=> CO2 + phosphoenolpyruvate + ADP (EC 4.1.1.49; PEPCARBOXYKIN-RXN)
   enzyme: phosphoenolpyruvate carboxykinase (ATP), encoded by CAJAN_12309.1, CAJAN_15002.1, CAJAN_07019.1, CAJAN_02697.1
   follows step 12

Genes (52): CAJAN_06711.1, CAJAN_31120.1, CAJAN_24693.1, CAJAN_13062.1, CAJAN_13772.1, CAJAN_48086.1, CAJAN_29213.1, CAJAN_32077.1, CAJAN_01595.1, CAJAN_12893.1, CAJAN_42670.1, CAJAN_04299.1, CAJAN_04300.1, CAJAN_30133.1, CAJAN_11595.1, CAJAN_27053.1, CAJAN_31925.1, CAJAN_05850.1, CAJAN_14181.1, CAJAN_12546.1, CAJAN_35316.1, CAJAN_27309.1, CAJAN_27320.1, CAJAN_41025.1, CAJAN_11214.1, CAJAN_11244.1, CAJAN_41520.1, CAJAN_12995.1, CAJAN_14257.1, CAJAN_36469.1, CAJAN_43703.1, CAJAN_00310.1, CAJAN_00429.1, CAJAN_22428.1, CAJAN_00680.1, CAJAN_22752.1, CAJAN_01718.1, CAJAN_15706.1, CAJAN_26322.1, CAJAN_12675.1, CAJAN_13954.1, CAJAN_13955.1, CAJAN_29396.1, CAJAN_27308.1, CAJAN_31557.1, CAJAN_25745.1, CAJAN_24178.1, CAJAN_02256.1, CAJAN_12309.1, CAJAN_15002.1, CAJAN_07019.1, CAJAN_02697.1

Identifier: PWY-561
Pathway class: Generation of Precursor Metabolites and Energy
Sub-pathways: glyoxylate cycle; fatty acid β-oxidation II (peroxisome)
Linked pathways: phosphoenolpyruvate -> gluconeogenesis I
Evidence in the reference record: computational

Summary (from the reference record of this pathway):
General Information: This superpathway links the conversion of fatty acids to carbohydrates. The conversion via glyoxylate cycle has been studied primarily in oil seed plants such as castor bean, peanut, sunflower, oilseed rape and the model plant Arabidopsis thaliana where lipids rather than carbohydrates are the major seed storage reserve. In this process fatty acids are converted to soluble carbohydrates, normally sucrose, which is subsequently translocated from lipid storage cells such as seed endosperm to growing seedlings. In some oilseed plants, such as Arabidopsis, which store lipids mainly in cotyledons of embryo instead of in endosperms, the conversion of lipids to sucrose for translocation is less significant. Some evidence suggests that stored lipids are involved in respiration by filling in the TCA cycle with intermediate products of the glyoxylate cycle [PMID 11173291]. At the onset of seed germination, lipids are broken down to fatty acids in the lipid bodies. The derived fatty acids then enter the glyoxysomes, which are specialized form of peroxisomes only present temporarily during seed germination. Within the glyoxysomes, fatty acids are broken down to Acetyl-CoA through fatty acid β-oxidation II (core pathway). Acetyl-CoA then enters the glyoxylate cycle. The net result of the glyoxylate cycle is the conversion of two molecules of acetyl-CoA to one succinate molecule. Succinate is believed to diffuse out of the glyoxysome and is converted to malate in the mitochondrion by sharing some same reactions of the TCA cycle. In the cytosol, malate is further converted to oxaloacetate and enters the gluconeogenesis pathway to produce glucose and ultimately sucrose.
